Cell cycle organisation > mitosis and meiosis > sister chromatid separation > cohesin regulator complex > mitotic-specific Kleisin-type component SCC1
Selaginella moellendorffii, MapMan bin assignment (PLAZA 5.0)

Identifier: 13.3.4.1.3
Parent bin: Cell cycle organisation > mitosis and meiosis > sister chromatid separation > cohesin regulator complex

Genes assigned to this bin (3):
- SMO266G0020
- SMO352G0017
- SMO356G0219
